One subsystem of EMBL GEMs Rhodovibrio salinarum DSM 9154, a genome-scale metabolic model of Rhodovibrio salinarum DSM 9154: 15 reactions and 18 genes.
The model file names no subsystems; reactions are grouped by the subsystem or pathway that their identifiers have in BiGG, VMH, KEGG or MetaCyc, so a group may be only a fragment of its pathway.

- ATP + Alpha-D-Ribose 5-phosphate <=> AMP + H+ + 5-Phospho-alpha-D-ribose 1-diphosphate in the cytosol. Phosphoribosylpyrophosphate synthetase (EC 2.7.6.1), encoded by WP_027289586.1.
- ATP + 5-Phospho-alpha-D-ribose 1-diphosphate => Diphosphate + 1-(5-Phosphoribosyl)-ATP in the cytosol. ATP phosphoribosyltransferase (EC 2.4.2.17), encoded by WP_027288135.1.
- H2O + 1-(5-Phosphoribosyl)-ATP => H+ + Diphosphate + 1-(5-Phosphoribosyl)-AMP in the cytosol. Phosphoribosyl-ATP pyrophosphatase (EC 3.6.1.31), encoded by WP_027287315.1 or WP_051432367.1.
- H2O + 1-(5-Phosphoribosyl)-AMP => 1-(5-Phosphoribosyl)-5-[(5-phosphoribosylamino)methylideneamino]imidazole-4-carboxamide in the cytosol. Phosphoribosyl-AMP cyclohydrolase (EC 3.5.4.19), encoded by WP_051432367.1.
- 1-(5-Phosphoribosyl)-5-[(5-phosphoribosylamino)methylideneamino]imidazole-4-carboxamide <=> 5-[(5-phospho-1-deoxyribulos-1-ylamino)methylideneamino]-1-(5-phosphoribosyl)imidazole-4-carboxamide in the cytosol. 1-(5-phosphoribosyl)-5-[(5-phosphoribosylamino)methylideneamino)imidazole-4-carboxamide isomerase (EC 5.3.1.16), encoded by WP_027287317.1.
- L-Glutamine + 5-[(5-phospho-1-deoxyribulos-1-ylamino)methylideneamino]-1-(5-phosphoribosyl)imidazole-4-carboxamide => 5-Amino-1-(5-Phospho-D-ribosyl)imidazole-4-carboxamide + D-erythro-1-(Imidazol-4-yl)glycerol 3-phosphate + L-Glutamate + H+ in the cytosol. Imidazole-glycerol-3-phosphate synthase (EC 4.1.3.-), encoded by WP_027287316.1 and WP_027287319.1.
- D-erythro-1-(Imidazol-4-yl)glycerol 3-phosphate => H2O + 3-(Imidazol-4-yl)-2-oxopropyl phosphate in the cytosol. Imidazoleglycerol-phosphate dehydratase (EC 4.2.1.19), encoded by WP_027287320.1.
- L-Glutamate + 3-(Imidazol-4-yl)-2-oxopropyl phosphate => 2-Oxoglutarate + L-Histidinol phosphate in the cytosol. Histidinol-phosphate transaminase (EC 2.6.1.9), encoded by WP_027288183.1 or WP_051431687.1.
- H2O + L-Histidinol phosphate => L-Histidinol + Phosphate in the cytosol. Histidinol-phosphatase (EC 3.1.3.15), encoded by WP_027287320.1 or WP_027288314.1.
- H2O + L-Histidinol + 2 Nicotinamide adenine dinucleotide => 3 H+ + L-Histidine + 2 Nicotinamide adenine dinucleotide - reduced in the cytosol. Histidinol dehydrogenase (EC 1.1.1.23), encoded by WP_027288109.1 or WP_027288136.1.
- L-Histidine => Ammonium + Urocanate in the cytosol. Histidase r (EC 4.3.1.3), encoded by WP_027287734.1.
- H2O + Urocanate => 4-Imidazolone-5-propanoate in the cytosol. Urocanase (EC 4.2.1.49), encoded by WP_027287735.1.
- H2O + 4-Imidazolone-5-propanoate => H+ + N-Formimidoyl-L-glutamate in the cytosol. Imidazolonepropionase (EC 3.5.2.7), encoded by WP_027287733.1.
- 2 H+ + H2O + N-Formimidoyl-L-glutamate => Ammonia + N-Formyl-L-glutamate in the cytosol. FORGLUIH (EC 3.5.3.13), encoded by WP_027287732.1.
- H2O + N-Formyl-L-glutamate => Formate + L-Glutamate + 2 H+ in the cytosol. N-Formyl-L-glutamate amidohydrolase (EC 3.5.1.68), encoded by WP_081728668.1.

Genes: WP_027288135.1, WP_027287732.1, WP_027287734.1, WP_027288109.1, WP_027288136.1, WP_027287320.1, WP_027288314.1, WP_027288183.1, WP_051431687.1, WP_027287316.1, WP_027287319.1, WP_027287733.1, WP_081728668.1, WP_051432367.1, WP_027287315.1, WP_027287317.1, WP_027289586.1, WP_027287735.1

Subsystem: Histidine metabolism